Target: LRRC37A5P
Organism: Homo sapiens
Evidence: text mining, prediction, high-throughput screens or automatic expansion of pathway diagrams; not curated as such by hand
Identifier: Q49AS3
Protein name: Putative protein LRRC37A5P

Text-mined or predicted regulation:
- Transcription factors without a cited paper, each regulates transcription of LRRC37A5P: CEBPA, CTCF, FOS, FOXA1, FOXP1, GATA2, GATA3, HNF4A [PAZAR, DoRothEA confidence D]